Transport, periplasmatic in Enterobacter cloacae ERR2221117 (part 2 of 2)
Subsystem of AGORA2 Enterobacter cloacae ERR2221117, a genome-scale metabolic model of Enterobacter cloacae ERR2221117, version 2.01. It holds 392 reactions.

197. Glycyl-L-glutamate transport via ABC system, periplasmatic (GLYGLUabcpp)
   ATP [cytosol] + Glycyl-L-glutamate [periplasm] + H2O [cytosol] => ADP [cytosol] + Glycyl-L-glutamate [cytosol] + H+ [cytosol] + phosphate [cytosol]

198. Glycylleucine diffusion extracellular to periplasm (GLYLEUtex)
   Glycylleucine [extracellular space] <=> Glycylleucine [periplasm]

199. Transport of Glycylleucine by the Apical Pept1 Amino Acid Transporters, periplasmatic (GLYLEUPEPT1tcpp)
   Glycylleucine [periplasm] + H+ [periplasm] => Glycylleucine [cytosol] + H+ [cytosol]

200. Glycyl-L-methionine diffusion extracellular to periplasm (GLYMETtex)
   Glycyl-L-methionine [extracellular space] <=> Glycyl-L-methionine [periplasm]

201. Glycyl-L-methionine transport via ABC system, periplasmatic (GLYMETabcpp)
   ATP [cytosol] + Glycyl-L-methionine [periplasm] + H2O [cytosol] => ADP [cytosol] + Glycyl-L-methionine [cytosol] + H+ [cytosol] + phosphate [cytosol]

202. Glycylphenylalanine diffusion extracellular to periplasm (GLYPHEtex)
   Glycylphenylalanine [extracellular space] <=> Glycylphenylalanine [periplasm]

203. Glycyl-L-phenylalanine transport via ABC system, periplasmatic (GLYPHEabcpp)
   ATP [cytosol] + Glycylphenylalanine [periplasm] + H2O [cytosol] => ADP [cytosol] + Glycylphenylalanine [cytosol] + H+ [cytosol] + phosphate [cytosol]

204. Glycylproline diffusion extracellular to periplasm (GLYPROtex)
   Glycylproline [extracellular space] <=> Glycylproline [periplasm]

205. Glycyl-L-proline transport via ABC system, periplasmatic (GLYPROabcpp)
   ATP [cytosol] + Glycylproline [periplasm] + H2O [cytosol] => ADP [cytosol] + Glycylproline [cytosol] + H+ [cytosol] + phosphate [cytosol]

206. Glycyl-L-tyrosine diffusion extracellular to periplasm (GLYTYRtex)
   Glycyl-L-tyrosine [extracellular space] <=> Glycyl-L-tyrosine [periplasm]

207. Glycyl-L-tyrosine transport via ABC system, periplasmatic (GLYTYRabcpp)
   ATP [cytosol] + Glycyl-L-tyrosine [periplasm] + H2O [cytosol] => ADP [cytosol] + Glycyl-L-tyrosine [cytosol] + H+ [cytosol] + phosphate [cytosol]

208. Glycine diffusion extracellular to periplasm (GLYtex)
   Glycine [extracellular space] <=> Glycine [periplasm]

209. Glycine Reversible Transport via Proton Symport, periplasmatic (GLYt2rpp)
   Glycine [periplasm] + H+ [periplasm] <=> Glycine [cytosol] + H+ [cytosol]

210. Guanosine diffusion extracellular to periplasm (GSNtex)
   Guanosine [extracellular space] <=> Guanosine [periplasm]

211. Guanosine Transport in via Proton Symport Reversible, periplasmatic (GSNt2rpp)
   Guanosine [periplasm] + H+ [periplasm] <=> Guanosine [cytosol] + H+ [cytosol]

212. Water diffusion extracellular to periplasm (H2Otex)
   H2O [extracellular space] <=> H2O [periplasm]

213. H2O Transport via Diffusion, periplasmatic (H2Otpp)
   H2O [periplasm] <=> H2O [cytosol]

214. Hexadecanoate (n-C16:0) diffusion extracellular to periplasm (HDCAtex)
   Hexadecanoate (n-C16:0) [extracellular space] <=> Hexadecanoate (n-C16:0) [periplasm]

215. Hexadecanoate transport via proton symport, periplasmatic (HDCAt2pp)
   H+ [periplasm] + Hexadecanoate (n-C16:0) [periplasm] => H+ [cytosol] + Hexadecanoate (n-C16:0) [cytosol]

216. hexanesulfonate diffusion extracellular to periplasm (HEXStex)
   hexanesulfonate [extracellular space] <=> hexanesulfonate [periplasm]

217. hexanesulfonate transport via ABC system, periplasmatic (HEXSabcpp)
   ATP [cytosol] + H2O [cytosol] + hexanesulfonate [periplasm] => ADP [cytosol] + H+ [cytosol] + hexanesulfonate [cytosol] + phosphate [cytosol]

218. Mercury (Hg+2) ABC transporter, periplasmatic (HG2abcpp)
   ATP [cytosol] + H2O [cytosol] + Hg2+ [cytosol] => ADP [cytosol] + H+ [cytosol] + Hg2+ [periplasm] + phosphate [cytosol]

219. Hg2+ diffusion extracellular to periplasm (HG2tex)
   Hg2+ [extracellular space] <=> Hg2+ [periplasm]

220. L-histidine diffusion extracellular to periplasm (HIS_Ltex)
   L-histidine [extracellular space] <=> L-histidine [periplasm]

221. L-histidine transport via ABC system, periplasmatic (HISabcpp), EC 3.6.3.21
   ATP [cytosol] + H2O [cytosol] + L-histidine [periplasm] => ADP [cytosol] + H+ [cytosol] + L-histidine [cytosol] + phosphate [cytosol]

222. Hypoxanthine diffusion extracellular to periplasm (HXANtex)
   Hypoxanthine [extracellular space] <=> Hypoxanthine [periplasm]

223. Hypoxanthine transport irreversible, periplasmatic (HYXNtipp)
   Hypoxanthine [periplasm] => Hypoxanthine [cytosol]

224. proton diffusion extracellular to periplasm (Htex)
   H+ [extracellular space] <=> H+ [periplasm]

225. L-isoleucine diffusion extracellular to periplasm (ILE_Ltex)
   L-isoleucine [extracellular space] <=> L-isoleucine [periplasm]

226. L-isoleucine transport via ABC system, periplasmatic (ILEabcpp)
   ATP [cytosol] + H2O [cytosol] + L-isoleucine [periplasm] => ADP [cytosol] + H+ [cytosol] + L-isoleucine [cytosol] + phosphate [cytosol]

227. L-isoleucine reversible transport via proton symport, periplasmatic (ILEt2rpp)
   H+ [periplasm] + L-isoleucine [periplasm] <=> H+ [cytosol] + L-isoleucine [cytosol]

228. Inosine diffusion extracellular to periplasm (INStex)
   Inosine [extracellular space] <=> Inosine [periplasm]

229. Inosine Transport in via Proton Symport, Reversible, periplasmatic (INSt2pp)
   H+ [periplasm] + Inosine [periplasm] <=> H+ [cytosol] + Inosine [cytosol]

230. Isethionic acid diffusion extracellular to periplasm (ISETACtex)
   Isethionic acid [extracellular space] <=> Isethionic acid [periplasm]

231. isethionate transport via ABC system, periplasmatic (ISETACabcpp)
   ATP [cytosol] + H2O [cytosol] + Isethionic acid [periplasm] => ADP [cytosol] + H+ [cytosol] + Isethionic acid [cytosol] + phosphate [cytosol]

232. potassium diffusion extracellular to periplasm (Ktex)
   potassium [extracellular space] <=> potassium [periplasm]

233. potassium transport via uniport reversible (facilitated diffusion), periplasmatic (Kt1rpp)
   potassium [periplasm] <=> potassium [cytosol]

234. potassium proton antiporter irreversible, periplasmatic (Kt3pp)
   H+ [periplasm] + potassium [cytosol] => H+ [cytosol] + potassium [periplasm]

235. D-lactate diffusion extracellular to periplasm (LAC_Dtex)
   D-lactate [extracellular space] <=> D-lactate [periplasm]

236. D-Lactate Transport via Proton Symport, periplasmatic (D_LACt2pp)
   H+ [periplasm] + D-lactate [periplasm] <=> H+ [cytosol] + D-lactate [cytosol]

237. L-lactate diffusion extracellular to periplasm (LAC_Ltex)
   L-lactate [extracellular space] <=> L-lactate [periplasm]

238. L-Lactate Reversible Transport via Proton Symport, periplasmatic (L_LACt2rpp)
   H+ [periplasm] + L-lactate [periplasm] <=> H+ [cytosol] + L-lactate [cytosol]

239. Lactose diffusion extracellular to periplasm (LCTStex)
   Lactose [extracellular space] <=> Lactose [periplasm]

240. lactose transport via ABC system (import), periplasmatic (LCTSabcpp)
   ATP [cytosol] + H2O [cytosol] + Lactose [periplasm] => ADP [cytosol] + H+ [cytosol] + Lactose [cytosol] + phosphate [cytosol]

241. Lactose transport via proton symport, periplasmatic (LCTStpp)
   H+ [periplasm] + Lactose [periplasm] <=> H+ [cytosol] + Lactose [cytosol]

242. L-cysteate(1-) diffusion extracellular to periplasm (LCYSTtex)
   L-cysteate(1-) [extracellular space] <=> L-cysteate(1-) [periplasm]

243. L-cysteate transport via ABC system, periplasmatic (LCYSTabcpp)
   L-cysteate(1-) [periplasm] + ATP [cytosol] + H2O [cytosol] => L-cysteate(1-) [cytosol] + ADP [cytosol] + H+ [cytosol] + phosphate [cytosol]

244. L-leucine diffusion extracellular to periplasm (LEU_Ltex)
   L-leucine [extracellular space] <=> L-leucine [periplasm]

245. L-leucine transport via ABC system, periplasmatic (LEUabcpp)
   ATP [cytosol] + H2O [cytosol] + L-leucine [periplasm] => ADP [cytosol] + H+ [cytosol] + L-leucine [cytosol] + phosphate [cytosol]

246. L-leucine reversible transport via proton symport, periplasmatic (LEUt2rpp)
   H+ [periplasm] + L-leucine [periplasm] <=> H+ [cytosol] + L-leucine [cytosol]

247. L-lysine diffusion extracellular to periplasm (LYS_Ltex)
   L-lysine [extracellular space] <=> L-lysine [periplasm]

248. L-lysine transport via ABC system, periplasmatic (LYSabcpp), EC 3.6.3.21
   ATP [cytosol] + H2O [cytosol] + L-lysine [periplasm] => ADP [cytosol] + H+ [cytosol] + L-lysine [cytosol] + phosphate [cytosol]

249. L-lysine reversible transport via proton symport, periplasmatic (LYSt2rpp)
   H+ [periplasm] + L-lysine [periplasm] <=> H+ [cytosol] + L-lysine [cytosol]

250. L-lysine transport out via proton antiport (cytoplasm to extracellular), periplasmatic (LYSt3pp)
   H+ [periplasm] + L-lysine [cytosol] => H+ [cytosol] + L-lysine [periplasm]

251. Maltohexaose diffusion extracellular to periplasm (MALTHXtex)
   Maltohexaose [extracellular space] <=> Maltohexaose [periplasm]

252. maltohexaose transport via ABC system, periplasmatic (MALTHXabcpp)
   ATP [cytosol] + H2O [cytosol] + Maltohexaose [periplasm] => ADP [cytosol] + H+ [cytosol] + Maltohexaose [cytosol] + phosphate [cytosol]

253. maltotriose diffusion extracellular to periplasm (MALTTRtex)
   maltotriose [extracellular space] <=> maltotriose [periplasm]

254. Maltotriose transport via ABC system, periplasmatic (MALTTRabcpp), EC 3.6.3
   ATP [cytosol] + H2O [cytosol] + maltotriose [periplasm] => ADP [cytosol] + H+ [cytosol] + maltotriose [cytosol] + phosphate [cytosol]

255. Maltose diffusion extracellular to periplasm (MALTtex)
   Maltose [extracellular space] <=> Maltose [periplasm]

256. maltose transport via ABC system, periplasmatic (MALTabcpp), EC 3.6.3.19
   ATP [cytosol] + H2O [cytosol] + Maltose [periplasm] => ADP [cytosol] + H+ [cytosol] + Maltose [cytosol] + phosphate [cytosol]

257. maltose transport via PEP:Pyr PTS, periplasmatic (MALTptspp)
   Maltose [periplasm] + Phosphoenolpyruvate [cytosol] => Maltose 6-phosphate [cytosol] + Pyruvate [cytosol]

258. (S)-malate(2-) diffusion extracellular to periplasm (MAL_Ltex)
   L-malate [extracellular space] <=> L-malate [periplasm]

259. Malate transport via proton symport (2 H), periplasmatic (MALt2_2pp)
   2 H+ [periplasm] + L-malate [periplasm] => 2 H+ [cytosol] + L-malate [cytosol]

260. L-malate reversible transport via proton symport, periplasmatic (MALt2rpp)
   H+ [periplasm] + L-malate [periplasm] <=> H+ [cytosol] + L-malate [cytosol]

261. D-Mannose 6-phosphate diffusion extracellular to periplasm (MAN6Ptex)
   D-Mannose 6-phosphate [extracellular space] <=> D-Mannose 6-phosphate [periplasm]

262. Mannose-6-phosphate transport via phosphate antiport, periplasmatic (MAN6Pt6_2pp)
   D-Mannose 6-phosphate [periplasm] + 2 phosphate [cytosol] => D-Mannose 6-phosphate [cytosol] + 2 phosphate [periplasm]

263. mannotriose (beta-1,4) diffusion extracellular to periplasm (MANTRtex)
   mannotriose (beta-1,4) [extracellular space] <=> mannotriose (beta-1,4) [periplasm]

264. mannotriose transport via ABC transporter, periplasmatic (MANTRabcpp)
   ATP [cytosol] + H2O [cytosol] + mannotriose (beta-1,4) [periplasm] => ADP [cytosol] + H+ [cytosol] + mannotriose (beta-1,4) [cytosol] + phosphate [cytosol]

265. D-Mannose diffusion extracellular to periplasm (MANtex)
   D-Mannose [extracellular space] <=> D-Mannose [periplasm]

266. mannose transport via ABC transporter, periplasmatic (MANabcpp)
   ATP [cytosol] + H2O [cytosol] + D-Mannose [periplasm] => ADP [cytosol] + H+ [cytosol] + D-Mannose [cytosol] + phosphate [cytosol]

267. D-mannose transport via PEP:Pyr PTS, periplasmatic (MANptspp)
   D-Mannose [periplasm] + Phosphoenolpyruvate [cytosol] => D-Mannose 6-phosphate [cytosol] + Pyruvate [cytosol]

268. Melibiose diffusion extracellular to periplasm (MELIBtex)
   Melibiose [extracellular space] <=> Melibiose [periplasm]

269. melibiose transport via ABC system (import), periplasmatic (MELIBabcpp)
   ATP [cytosol] + H2O [cytosol] + Melibiose [periplasm] => ADP [cytosol] + H+ [cytosol] + Melibiose [cytosol] + phosphate [cytosol]

270. L-methionyl-L-alanine diffusion extracellular to periplasm (METALAtex)
   L-methionyl-L-alanine [extracellular space] <=> L-methionyl-L-alanine [periplasm]

271. L-methionyl-L-alanine transport via ABC system, periplasmatic (METALAabcpp)
   ATP [cytosol] + H2O [cytosol] + L-methionyl-L-alanine [periplasm] => ADP [cytosol] + H+ [cytosol] + L-methionyl-L-alanine [cytosol] + phosphate [cytosol]

272. L-methionine-R-sulfoxide diffusion extracellular to periplasm (METSOX_R_Ltex)
   L-methionine-R-sulfoxide [extracellular space] <=> L-methionine-R-sulfoxide [periplasm]

273. L-methionine R-oxide transport via ABC system, periplasmatic (METSOX2abcpp)
   ATP [cytosol] + H2O [cytosol] + L-methionine-R-sulfoxide [periplasm] => ADP [cytosol] + H+ [cytosol] + L-methionine-R-sulfoxide [cytosol] + phosphate [cytosol]

274. L-Methionine Sulfoxide diffusion extracellular to periplasm (METSOX_S_Ltex)
   L-Methionine Sulfoxide [extracellular space] <=> L-Methionine Sulfoxide [periplasm]

275. L-methionine S-oxide transport via ABC system, periplasmatic (METSOX1abcpp)
   ATP [cytosol] + H2O [cytosol] + L-Methionine Sulfoxide [periplasm] => ADP [cytosol] + H+ [cytosol] + L-Methionine Sulfoxide [cytosol] + phosphate [cytosol]

276. D-Methionine diffusion extracellular to periplasm (MET_Dtex)
   D-Methionine [extracellular space] <=> D-Methionine [periplasm]

277. D-methionine transport via ABC system, periplasmatic (METDabcpp)
   ATP [cytosol] + H2O [cytosol] + D-Methionine [periplasm] => ADP [cytosol] + H+ [cytosol] + D-Methionine [cytosol] + phosphate [cytosol]

278. L-methionine diffusion extracellular to periplasm (MET_Ltex)
   L-methionine [extracellular space] <=> L-methionine [periplasm]

279. L-methionine transport via ABC system, periplasmatic (METabcpp)
   ATP [cytosol] + H2O [cytosol] + L-methionine [periplasm] => ADP [cytosol] + H+ [cytosol] + L-methionine [cytosol] + phosphate [cytosol]

280. magnesium diffusion extracellular to periplasm (MG2tex)
   magnesium [extracellular space] <=> magnesium [periplasm]

281. magnesium transport via ABC system, periplasmatic (MG2abcpp)
   ATP [cytosol] + H2O [cytosol] + magnesium [periplasm] => ADP [cytosol] + H+ [cytosol] + magnesium [cytosol] + phosphate [cytosol]

282. magnesium transport in/out via permease (no H+), periplasmatic (MGt5pp)
   magnesium [cytosol] <=> magnesium [periplasm]

283. Mn2+ diffusion extracellular to periplasm (MN2tex)
   Mn2+ [extracellular space] <=> Mn2+ [periplasm]

284. manganese transport via ABC system, periplasmatic (MNabcpp)
   ATP [cytosol] + H2O [cytosol] + Mn2+ [periplasm] => ADP [cytosol] + H+ [cytosol] + Mn2+ [cytosol] + phosphate [cytosol]

285. manganese transport in via proton symport, periplasmatic (MNt2pp)
   H+ [periplasm] + Mn2+ [periplasm] => H+ [cytosol] + Mn2+ [cytosol]

286. D-Mannitol diffusion extracellular to periplasm (MNLtex)
   D-Mannitol [extracellular space] <=> D-Mannitol [periplasm]

287. mannitol transport via PEP:Pyr PTS, periplasmatic (MNLptspp)
   D-Mannitol [periplasm] + Phosphoenolpyruvate [cytosol] => D-Mannitol 1-phosphate [cytosol] + Pyruvate [cytosol]

288. 3-(n-Morpholino)Propanesulfonic Acid diffusion extracellular to periplasm (MOPStex)
   3-(n-Morpholino)Propanesulfonic Acid [extracellular space] <=> 3-(n-Morpholino)Propanesulfonic Acid [periplasm]

289. MOPS transport via ABC system, periplasmatic (MOPSabcpp)
   ATP [cytosol] + H2O [cytosol] + 3-(n-Morpholino)Propanesulfonic Acid [periplasm] => ADP [cytosol] + H+ [cytosol] + 3-(n-Morpholino)Propanesulfonic Acid [cytosol] + phosphate [cytosol]

290. Menaquinone 8 diffusion extracellular to periplasm (MQN8tex)
   Menaquinone 8 [extracellular space] <=> Menaquinone 8 [periplasm]

291. methanesulfonate diffusion extracellular to periplasm (MSO3tex)
   methanesulfonate [extracellular space] <=> methanesulfonate [periplasm]

292. methanesulfonate transport via ABC system (periplasm), periplasmatic (MSO3abcpp)
   ATP [cytosol] + H2O [cytosol] + methanesulfonate [periplasm] => ADP [cytosol] + H+ [cytosol] + methanesulfonate [cytosol] + phosphate [cytosol]

293. Sodium diffusion extracellular to periplasm (NA1tex)
   Sodium [extracellular space] <=> Sodium [periplasm]

294. Sodium Proton Antiporter (H:Na Is 1:1), periplasmatic (NAt3_1pp)
   H+ [periplasm] + Sodium [cytosol] <=> H+ [cytosol] + Sodium [periplasm]

295. Transport of Ammonium ion, periplasmatic (NH4tbpp)
   Ammonium [periplasm] <=> Ammonium [cytosol]

296. Ammonium diffusion extracellular to periplasm (NH4tex)
   Ammonium [extracellular space] <=> Ammonium [periplasm]

297. nickel diffusion extracellular to periplasm (NI2tex)
   nickel [extracellular space] <=> nickel [periplasm]

298. nickel transport via ABC system, periplasmatic (NIabcpp)
   ATP [cytosol] + H2O [cytosol] + nickel [periplasm] => ADP [cytosol] + H+ [cytosol] + nickel [cytosol] + phosphate [cytosol]

299. NMN diffusion extracellular to periplasm (NMNtex)
   NMN [extracellular space] <=> NMN [periplasm]

300. NMN permease, periplasmatic (NMNPpp)
   NMN [periplasm] => NMN [cytosol]

301. Nitrite diffusion extracellular to periplasm (NO2tex)
   Nitrite [extracellular space] <=> Nitrite [periplasm]

302. nitrite transport in via proton symport, reversible, periplasmatic (NO2t2rpp)
   H+ [periplasm] + Nitrite [periplasm] <=> H+ [cytosol] + Nitrite [cytosol]

303. Nitrate diffusion extracellular to periplasm (NO3tex)
   Nitrate [extracellular space] <=> Nitrate [periplasm]

304. nitrate transport in via proton symport, periplasmatic (NO3t2pp)
   H+ [periplasm] + Nitrate [periplasm] => H+ [cytosol] + Nitrate [cytosol]

305. O2 transport in via diffusion, periplasmatic (O2t5ipp)
   O2 [periplasm] => O2 [cytosol]

306. O2 diffusion extracellular to periplasm (O2tex)
   O2 [extracellular space] <=> O2 [periplasm]

307. octadecanoate (n-C18:0) diffusion extracellular to periplasm (OCDCAtex)
   octadecanoate (n-C18:0) [extracellular space] <=> octadecanoate (n-C18:0) [periplasm]

308. Octadecanoate transport via proton symport, periplasmatic (OCDCAt2pp)
   H+ [periplasm] + octadecanoate (n-C18:0) [periplasm] => H+ [cytosol] + octadecanoate (n-C18:0) [cytosol]

309. Oxalate secretion by diffusion, periplasmatic (OXAtepp)
   oxalate(2-) [cytosol] => oxalate(2-) [periplasm]

310. oxalate(2-) diffusion extracellular to periplasm (OXAtex)
   oxalate(2-) [extracellular space] <=> oxalate(2-) [periplasm]

311. Lead diffusion extracellular to periplasm (PBtex)
   Lead [extracellular space] <=> Lead [periplasm]

312. Lead (Pb+2) ABC transporter, periplasmatic (PBtpp)
   ATP [cytosol] + H2O [cytosol] + Lead [cytosol] => ADP [cytosol] + H+ [cytosol] + Lead [periplasm] + phosphate [cytosol]

313. Protoheme diffusion extracellular to periplasm (PHEMEtex)
   Protoheme [extracellular space] <=> Protoheme [periplasm]

314. Heme transport via ABC system, periplasmatic (HEMEtipp)
   ATP [cytosol] + H2O [cytosol] + Protoheme [periplasm] => ADP [cytosol] + H+ [cytosol] + Protoheme [cytosol] + phosphate [cytosol]

315. L-phenylalanine diffusion extracellular to periplasm (PHE_Ltex)
   L-phenylalanine [extracellular space] <=> L-phenylalanine [periplasm]

316. L-phenylalanine reversible transport via proton symport, periplasmatic (PHEt2rpp)
   H+ [periplasm] + L-phenylalanine [periplasm] <=> H+ [cytosol] + L-phenylalanine [cytosol]

317. phosphate transport via ABC system, periplasmatic (PIabcpp)
   ATP [cytosol] + H2O [cytosol] + phosphate [periplasm] => ADP [cytosol] + H+ [cytosol] + 2 phosphate [cytosol]

318. PIt6b irreversible, periplasmatic (PIt6bipp)
   H+ [periplasm] + phosphate [periplasm] => H+ [cytosol] + phosphate [cytosol]

319. PIt7ir, periplasmatic (PIt7irpp)
   3 Sodium [periplasm] + phosphate [periplasm] => 3 Sodium [cytosol] + phosphate [cytosol]

320. hydrogenphosphate diffusion extracellular to periplasm (PItex)
   phosphate [extracellular space] <=> phosphate [periplasm]

321. (R)-Pantothenate diffusion extracellular to periplasm (PNTO_Rtex)
   (R)-Pantothenate [extracellular space] <=> (R)-Pantothenate [periplasm]

322. Pantothenate sodium symporter, periplasmatic (PNTOt4pp)
   Sodium [periplasm] + (R)-Pantothenate [periplasm] => Sodium [cytosol] + (R)-Pantothenate [cytosol]

323. Diphosphate export via proton symport, periplasmatic (PPIt2epp)
   H+ [cytosol] + Diphosphate [cytosol] => H+ [periplasm] + Diphosphate [periplasm]

324. Diphosphate diffusion extracellular to periplasm (PPItex)
   Diphosphate [extracellular space] <=> Diphosphate [periplasm]

325. Phenylpropanoate diffusion extracellular to periplasm (PPPNtex)
   Phenylpropanoate [extracellular space] <=> Phenylpropanoate [periplasm]

326. 3-phenylpropionate transport via proton symport, reversible, periplasmatic (PPPNt2rpp)
   H+ [periplasm] + Phenylpropanoate [periplasm] <=> H+ [cytosol] + Phenylpropanoate [cytosol]

327. L-proline diffusion extracellular to periplasm (PRO_Ltex)
   L-proline [extracellular space] <=> L-proline [periplasm]

328. Transport of Proline via Pat4, periplasmatic (PROPAT4tepp)
   L-proline [periplasm] <=> L-proline [cytosol]

329. L-proline transport via ABC system, periplasmatic (PROabcpp)
   ATP [cytosol] + H2O [cytosol] + L-proline [periplasm] => ADP [cytosol] + H+ [cytosol] + phosphate [cytosol] + L-proline [cytosol]

330. L proline transport in via proton symport, periplasmatic (PROt2pp)
   H+ [periplasm] + L-proline [periplasm] => H+ [cytosol] + L-proline [cytosol]

331. Na+/Proline-L Symporter, periplasmatic (PROt4pp)
   Sodium [periplasm] + L-proline [periplasm] => Sodium [cytosol] + L-proline [cytosol]

332. Ubiquinone-8 diffusion extracellular to periplasm (Q8tex)
   Ubiquinone-8 [extracellular space] <=> Ubiquinone-8 [periplasm]

333. Raffinose diffusion extracellular to periplasm (RAFFINtex)
   Raffinose [extracellular space] <=> Raffinose [periplasm]

334. raffinose transport via ABC system (import), periplasmatic (RAFFabcpp)
   ATP [cytosol] + H2O [cytosol] + Raffinose [periplasm] => ADP [cytosol] + H+ [cytosol] + phosphate [cytosol] + Raffinose [cytosol]

335. D-ribose diffusion extracellular to periplasm (RIB_Dtex)
   D-ribose [extracellular space] <=> D-ribose [periplasm]

336. D-ribose transport via ABC system, periplasmatic (RIBabcpp), EC 3.6.3.17
   ATP [cytosol] + H2O [cytosol] + D-ribose [periplasm] => ADP [cytosol] + H+ [cytosol] + phosphate [cytosol] + D-ribose [cytosol]

337. D-ribose transport out via ABC system, periplasmatic (RIBABCtepp)
   ATP [cytosol] + H2O [cytosol] + D-ribose [cytosol] => ADP [cytosol] + H+ [cytosol] + phosphate [cytosol] + D-ribose [periplasm]

338. L-Rhamnose diffusion extracellular to periplasm (RMNtex)
   L-Rhamnose [extracellular space] <=> L-Rhamnose [periplasm]

339. L-rhamnose transport via proton symport, periplasmatic (RMNt2pp)
   H+ [periplasm] + L-Rhamnose [periplasm] <=> H+ [cytosol] + L-Rhamnose [cytosol]

340. Salicin diffusion extracellular to periplasm (SALCNtex)
   Salicin [extracellular space] <=> Salicin [periplasm]

341. salicin transport via PEP:Pyr PTS, periplasmatic (SALCptspp)
   Phosphoenolpyruvate [cytosol] + Salicin [periplasm] => Pyruvate [cytosol] + Salicin 6-phosphate [cytosol]

342. D-glucitol diffusion extracellular to periplasm (SBT_Dtex)
   D-glucitol [extracellular space] <=> D-glucitol [periplasm]

343. D sorbitol transport via PEPPyr PTS, periplasmatic (SBTptspp)
   Phosphoenolpyruvate [cytosol] + D-glucitol [periplasm] => Pyruvate [cytosol] + D-Sorbitol 6-phosphate [cytosol]

344. D-serine diffusion extracellular to periplasm (SER_Dtex)
   D-serine [extracellular space] <=> D-serine [periplasm]

345. d_Serine transport via proton symport, periplasmatic (DSERt2rpp)
   H+ [periplasm] + D-serine [periplasm] <=> H+ [cytosol] + D-serine [cytosol]

346. L-serine diffusion extracellular to periplasm (SER_Ltex)
   L-serine [extracellular space] <=> L-serine [periplasm]

347. L-serine reversible transport via proton symport, periplasmatic (SERt2rpp)
   H+ [periplasm] + L-serine [periplasm] <=> H+ [cytosol] + L-serine [cytosol]

348. Siroheme diffusion extracellular to periplasm (SHEMEtex)
   Siroheme [extracellular space] <=> Siroheme [periplasm]

349. Siroheme transport via ABC system, periplasmatic (SHEMEabcpp)
   ATP [cytosol] + H2O [cytosol] + Siroheme [periplasm] => ADP [cytosol] + H+ [cytosol] + phosphate [cytosol] + Siroheme [cytosol]

350. sulfate diffusion extracellular to periplasm (SO4tex)
   sulfate [extracellular space] <=> sulfate [periplasm]

351. sulfate transport in via proton symport, periplasmatic (SO4t2pp)
   H+ [periplasm] + sulfate [periplasm] <=> H+ [cytosol] + sulfate [cytosol]

352. sulfate transport via ABC system, periplasmatic (SULabcpp), EC 3.6.3.25
   ATP [cytosol] + H2O [cytosol] + sulfate [periplasm] => ADP [cytosol] + H+ [cytosol] + phosphate [cytosol] + sulfate [cytosol]

353. Spermidine diffusion extracellular to periplasm (SPMDtex)
   Spermidine [extracellular space] <=> Spermidine [periplasm]

354. spermidine transport via ABC system, periplasmatic (SPMDabcpp), EC 3.6.3.31
   ATP [cytosol] + H2O [cytosol] + Spermidine [periplasm] => ADP [cytosol] + H+ [cytosol] + phosphate [cytosol] + Spermidine [cytosol]

355. Stachyose diffusion extracellular to periplasm (STYStex)
   Stachyose [extracellular space] <=> Stachyose [periplasm]

356. stachyose transport via ABC system (import), periplasmatic (STYSabcpp)
   ATP [cytosol] + H2O [cytosol] + Stachyose [periplasm] => ADP [cytosol] + H+ [cytosol] + phosphate [cytosol] + Stachyose [cytosol]

357. Sucrose diffusion extracellular to periplasm (SUCRtex)
   Sucrose [extracellular space] <=> Sucrose [periplasm]

358. sucrose transport via PEP:Pyr PTS, periplasmatic (SUCptspp)
   Phosphoenolpyruvate [cytosol] + Sucrose [periplasm] => Pyruvate [cytosol] + Sucrose 6-phosphate [cytosol]

359. sulfoacetate diffusion extracellular to periplasm (SULFACtex)
   sulfoacetate [extracellular space] <=> sulfoacetate [periplasm]

360. sulfoacetate transport via ABC system, periplasmatic (SULFACabcpp)
   ATP [cytosol] + H2O [cytosol] + sulfoacetate [periplasm] => ADP [cytosol] + H+ [cytosol] + phosphate [cytosol] + sulfoacetate [cytosol]

361. Taurine diffusion extracellular to periplasm (TAURtex)
   Taurine [extracellular space] <=> Taurine [periplasm]

362. taurine transport via ABC system, periplasmatic (TAURabcpp), EC 3.6.3.36
   ATP [cytosol] + H2O [cytosol] + Taurine [periplasm] => ADP [cytosol] + H+ [cytosol] + phosphate [cytosol] + Taurine [cytosol]

363. Thiamin diffusion extracellular to periplasm (THMtex)
   Thiamin [extracellular space] <=> Thiamin [periplasm]

364. thiamine transport via ABC system, periplasmatic (THMabcpp)
   ATP [cytosol] + H2O [cytosol] + Thiamin [periplasm] => ADP [cytosol] + H+ [cytosol] + phosphate [cytosol] + Thiamin [cytosol]

365. L-threonine diffusion extracellular to periplasm (THR_Ltex)
   L-threonine [extracellular space] <=> L-threonine [periplasm]

366. L-threonine reversible transport via proton symport, periplasmatic (THRt2rpp)
   H+ [periplasm] + L-threonine [periplasm] <=> H+ [cytosol] + L-threonine [cytosol]

367. Thymidine diffusion extracellular to periplasm (THYMDtex)
   Thymidine [extracellular space] <=> Thymidine [periplasm]

368. Thymidine Transport in via Proton Symport Reversible, periplasmatic (THMDt2rpp)
   H+ [periplasm] + Thymidine [periplasm] <=> H+ [cytosol] + Thymidine [cytosol]

369. Trehalose diffusion extracellular to periplasm (TREtex)
   Trehalose [extracellular space] <=> Trehalose [periplasm]

370. trehalose transport via PEP:Pyr PTS, periplasmatic (TREptspp), EC 2.7.1.69
   Phosphoenolpyruvate [cytosol] + Trehalose [periplasm] => Pyruvate [cytosol] + alpha,alpha-Trehalose 6-phosphate [cytosol]

371. L-tryptophan diffusion extracellular to periplasm (TRP_Ltex)
   L-tryptophan [extracellular space] <=> L-tryptophan [periplasm]

372. L-tryptophan reversible transport via proton symport, periplasmatic (TRPt2rpp)
   H+ [periplasm] + L-tryptophan [periplasm] <=> H+ [cytosol] + L-tryptophan [cytosol]

373. thiosulfate(2-) diffusion extracellular to periplasm (TSULtex)
   thiosulfate(2-) [extracellular space] <=> thiosulfate(2-) [periplasm]

374. thiosulfate transport via ABC system, periplasmatic (TSULabcpp), EC 3.6.3.25
   ATP [cytosol] + H2O [cytosol] + thiosulfate(2-) [periplasm] => ADP [cytosol] + H+ [cytosol] + phosphate [cytosol] + thiosulfate(2-) [cytosol]

375. tetradecanoate (n-C14:0) diffusion extracellular to periplasm (TTDCAtex)
   tetradecanoate (n-C14:0) [extracellular space] <=> tetradecanoate (n-C14:0) [periplasm]

376. Tetradecanoate transport via proton symport, periplasmatic (TTDCAt2pp)
   H+ [periplasm] + tetradecanoate (n-C14:0) [periplasm] => H+ [cytosol] + tetradecanoate (n-C14:0) [cytosol]

377. L-tyrosine diffusion extracellular to periplasm (TYR_Ltex)
   L-tyrosine [extracellular space] <=> L-tyrosine [periplasm]

378. L-tyrosine reversible transport via proton symport, periplasmatic (TYRt2rpp)
   H+ [periplasm] + L-tyrosine [periplasm] <=> H+ [cytosol] + L-tyrosine [cytosol]

379. uracil diffusion extracellular to periplasm (URAtex)
   uracil [extracellular space] <=> uracil [periplasm]

380. uracil transport in via proton symport, periplasmatic (URAt2pp)
   H+ [periplasm] + uracil [periplasm] => H+ [cytosol] + uracil [cytosol]

381. Uridine diffusion extracellular to periplasm (URItex)
   Uridine [extracellular space] <=> Uridine [periplasm]

382. Uridine Transport in via Proton Symport Reversible, periplasmatic (URIt2rpp)
   H+ [periplasm] + Uridine [periplasm] <=> H+ [cytosol] + Uridine [cytosol]

383. L-valine diffusion extracellular to periplasm (VAL_Ltex)
   L-valine [extracellular space] <=> L-valine [periplasm]

384. L-valine transport via ABC system, periplasmatic (VALabcpp)
   ATP [cytosol] + H2O [cytosol] + L-valine [periplasm] => ADP [cytosol] + H+ [cytosol] + phosphate [cytosol] + L-valine [cytosol]

385. L-valine reversible transport via proton symport, periplasmatic (VALt2rpp)
   H+ [periplasm] + L-valine [periplasm] <=> H+ [cytosol] + L-valine [cytosol]

386. Xanthine diffusion extracellular to periplasm (XANtex)
   Xanthine [extracellular space] <=> Xanthine [periplasm]

387. xanthine transport in via proton symport, periplasmatic (XANt2pp)
   H+ [periplasm] + Xanthine [periplasm] => H+ [cytosol] + Xanthine [cytosol]

388. aldehydo-D-xylose diffusion extracellular to periplasm (XYL_Dtex)
   aldehydo-D-xylose [extracellular space] <=> aldehydo-D-xylose [periplasm]

389. D-xylose transport via ABC system, periplasmatic (XYLabcpp)
   ATP [cytosol] + H2O [cytosol] + aldehydo-D-xylose [periplasm] => ADP [cytosol] + H+ [cytosol] + phosphate [cytosol] + aldehydo-D-xylose [cytosol]

390. D-Xylose Reversible Transport, periplasmatic (XYLtpp)
   aldehydo-D-xylose [periplasm] <=> aldehydo-D-xylose [cytosol]

391. Zinc diffusion extracellular to periplasm (ZN2tex)
   Zinc [extracellular space] <=> Zinc [periplasm]

392. zinc transport via ABC system, periplasmatic (ZNabcpp), EC 3.6.3.5
   ATP [cytosol] + H2O [cytosol] + Zinc [periplasm] => ADP [cytosol] + H+ [cytosol] + phosphate [cytosol] + Zinc [cytosol]